Organism: Vanilla planifolia
Source: MapMan bin assignment (PLAZA 5.0)

Genes assigned to this bin (3):
- HPP92_008544
- HPP92_014001
- HPP92_024566

MapMan bin: DNA damage response > homologous recombination repair (HR) > BRCA1-BARD1 DNA-damage response heterodimer > component BRCA1/BARD1
Identifier: 14.3.1.1
Parent bin: DNA damage response > homologous recombination repair (HR) > BRCA1-BARD1 DNA-damage response heterodimer
